L-methionine biosynthesis via de novo pathway in Pseudoduganella guangdongensis

Class: Amino-acid biosynthesis. Proteins placed by automatic annotation (unreviewed entries).

Sub-pathway: L-homoserine from L-aspartate
Step 1 of 3: aspartate kinase (EC 2.7.2.4). Genes: GTP41_09310 (A0A6N9HG84)
  L-aspartate + ATP = 4-phospho-L-aspartate + ADP [RHEA:23776]
Step 2 of 3: aspartate-semialdehyde dehydrogenase (EC 1.2.1.11). Genes: asd (GTP41_25445, A0A6N9HPP0)
  L-aspartate 4-semialdehyde + phosphate + NADP(+) = 4-phospho-L-aspartate + NADPH + H(+) [RHEA:24284]

Sub-pathway: L-methionine from L-homocysteine (MetE route)
Step 1 of 1: 5-methyltetrahydropteroyltriglutamate--homocysteine S-methyltransferase (EC 2.1.1.14). Genes: metE (GTP41_04210, A0A6N9HCY6)
  5-methyltetrahydropteroyltri-L-glutamate + L-homocysteine = tetrahydropteroyltri-L-glutamate + L-methionine [RHEA:21196]

Sub-pathway: L-methionine from L-homocysteine (MetH route)
Step 1 of 1: methionine synthase (EC 2.1.1.13). Genes: metH (GTP41_21175, A0A6N9HM83)
  (6S)-5-methyl-5,6,7,8-tetrahydrofolate + L-homocysteine = (6S)-5,6,7,8-tetrahydrofolate + L-methionine [RHEA:11172]

Sub-pathway: O-succinyl-L-homoserine from L-homoserine
Step 1 of 1: homoserine O-succinyltransferase (EC 2.3.1.46). Genes: metXS (GTP41_20960, A0A6N9HMQ8)
  L-homoserine + succinyl-CoA = O-succinyl-L-homoserine + CoA [RHEA:22008]

Not placed at a step:
Other members. Genes: GTP41_22460 (A0A6N9HPY4)
